Organism: Pseudomonas reinekei. Proteins placed by automatic annotation (unreviewed entries).

Sub-pathway: 7,8-diaminononanoate from 8-amino-7-oxononanoate (SAM route)
Step 1 of 1: adenosylmethionine--8-amino-7-oxononanoate transaminase (EC 2.6.1.62). Genes: bioA (BVK86_10000, A0A1H0QCD1)
  (8S)-8-amino-7-oxononanoate + S-adenosyl-L-methionine = S-adenosyl-4-methylsulfanyl-2-oxobutanoate + (7R,8S)-7,8-diammoniononanoate [RHEA:16861]

Sub-pathway: biotin from 7,8-diaminononanoate
Step 1 of 2: dethiobiotin synthase (EC 6.3.3.3). Genes: bioD (BVK86_09460, A0A1H0QIX1)
  (7R,8S)-7,8-diammoniononanoate + CO2 + ATP = (4R,5S)-dethiobiotin + ADP + phosphate + 3 H(+) [RHEA:15805]
Step 2 of 2: biotin synthase (EC 2.8.1.6). Genes: bioB (BVK86_09480, A0A1H0QIU1)
  (4R,5S)-dethiobiotin + (sulfur carrier)-SH + 2 reduced [2Fe-2S]-[ferredoxin] + 2 S-adenosyl-L-methionine = (sulfur carrier)-H + biotin + 2 5'-deoxyadenosine + 2 L-methionine + 2 oxidized [2Fe-2S]-[ferredoxin] [RHEA:22060]

Not placed at a step:
Member: malonyl-[acyl-carrier protein] O-methyltransferase (EC 2.1.1.197). Genes: bioC (BVK86_09465, A0A1H0QJR2)
  malonyl-[ACP] + S-adenosyl-L-methionine = malonyl-[ACP] methyl ester + S-adenosyl-L-homocysteine [RHEA:17105]
Member: 8-amino-7-oxononanoate synthase (EC 2.3.1.47). Genes: bioF (BVK86_09475, A0A1H0QIX5)
  6-carboxyhexanoyl-[ACP] + L-alanine + H(+) = (8S)-8-amino-7-oxononanoate + holo-[ACP] + CO2 [RHEA:42288]

Pathway: biotin biosynthesis (cofactor biosynthesis) in Pseudomonas reinekei.
